One subsystem of Gut microbiome atlas model msp_0382, a genome-scale metabolic model of unclassified Lachnospiraceae (metagenomic species pangenome msp_0382): 9 reactions.
The model file names no subsystems; reactions are grouped by the subsystem or pathway that their identifiers have in BiGG, VMH, KEGG or MetaCyc, so a group may be only a fragment of its pathway.

- 2-Oxoglutarate + L-Tyrosine ⇌ L-Glutamate + p-hydroxyphenylpyruvate in the cytosol. L-Tyrosine:2-oxoglutarate aminotransferase (EC 2.6.1.1, 2.6.1.1, 2.6.1.9, 2.6.1.5, 2.6.1.57, 2.6.1.9), no gene assigned.
- Chorismate ⇌ Isochorismate in the cytosol. Chorismate hydroxymutase (EC 5.4.4.2, 5.4.99.6), no gene assigned.
- 2-Oxoglutarate + H+ + Isochorismate → CO2 + 2-Succinyl-5-enolpyruvyl-6-hydroxy-3-cyclohexene-1-carboxylate in the cytosol. 2-succinyl-5-enolpyruvyl-6-hydroxy-3-cyclohexene-1-carboxylate (EC 2.2.1.9), no gene assigned.
- 2-Succinyl-5-enolpyruvyl-6-hydroxy-3-cyclohexene-1-carboxylate → Pyruvate + SHCHC in the cytosol. 2-succinyl-6-hydroxy-2,4-cyclohexadiene-1-carboxylate synthase (EC 4.2.99.20), no gene assigned.
- SHCHC → H2O + Succinylbenzoate in the cytosol. O-succinylbenzoate-CoA synthase (EC 4.2.1.-, 4.2.1.113), no gene assigned.
- S-Adenosyl-L-methionine + 2-Octaprenyl-6-methoxy-1,4-benzoquinone → S-Adenosyl-homocysteine + H+ + 2-Octaprenyl-3-methyl-6-methoxy-1,4-benzoquinone in the cytosol. rxn03397 (EC 2.1.1.-), no gene assigned.
- 1-4-Dihydroxy-2-naphthoate + Phytyl diphosphate → CO2 + PPi + H+ + Demethylphylloquinone in the cytosol. rxn04673 (EC 2.5.1.-), no gene assigned.
- S-Adenosyl-L-methionine + Demethylphylloquinone → S-Adenosyl-homocysteine + H+ + Vitamin K1 in the cytosol. rxn04674 (EC 2.1.1.-), no gene assigned.
- S-Adenosyl-L-methionine + H+ + 2dmmq7 → S-Adenosyl-homocysteine + mql7 in the cytosol. s-adenosylmethione:2-demethylmenaquinol methyltransferase (EC 2.1.1.-), no gene assigned.

Subsystem: Ubiquinone and other terpenoid-quinone biosynthesis